"secondary metabolism > flavonoids > flavonols;secondary metabolism > flavonoids > dihydroflavonols;lipid metabolism
Chlamydomonas reinhardtii, MapMan bin assignment (MapMan 3, JGI v5.5)

Parent bin: "secondary metabolism > flavonoids > flavonols;secondary metabolism > flavonoids
Child terms with annotated genes: "secondary metabolism > flavonoids > flavonols;secondary metabolism > flavonoids > dihydroflavonols;lipid metabolism > exotics (steroids, squalene etc) (1)

"secondary metabolism > flavonoids > flavonols;secondary metabolism > flavonoids > dihydroflavonols;lipid metabolism > exotics (steroids, squalene etc) (1):
- CHLRE_10g442200v5 (uncharacterized protein)
